Organism: Brevundimonas variabilis. Proteins placed by automatic annotation (unreviewed entries).

Sub-pathway: sulfite from sulfate
Step 1 of 3: sulfate adenylyltransferase (EC 2.7.7.4). Genes: cysD (GGR13_000003, A0A7W9FCJ0)
  sulfate + ATP + H(+) = adenosine 5'-phosphosulfate + diphosphate [RHEA:18133]
Step 1 of 3: sulfate adenylyltransferase (EC 2.7.7.4); adenylyl-sulfate kinase (EC 2.7.1.25). Genes: cysC (GGR13_000002, A0A7W9FCQ8)
  sulfate + ATP + H(+) = adenosine 5'-phosphosulfate + diphosphate [RHEA:18133]
  adenosine 5'-phosphosulfate + ATP = 3'-phosphoadenylyl sulfate + ADP + H(+) [RHEA:24152]

Pathway: hydrogen sulfide biosynthesis (sulfur metabolism) in Brevundimonas variabilis.
